Galactose metabolism - Candidatus Nitrosoglobus terrae
KEGG pathway ntt00052
Organism: Candidatus Nitrosoglobus terrae (Prokaryotes > Bacteria > other Gammaproteobacteria > Nitrosoglobus)
Genes are placed on KEGG's reference pathway by orthology. The organism may not use every step.
Class: Metabolism > Carbohydrate metabolism

## Reactions
UDP-alpha-D-galactose <=> UDP-glucose. UDP-glucose <=> UDP-alpha-D-galactose (R00291, EC 5.1.3.2). Catalysed by UDP-glucose 4-epimerase: TAO_1137.
D-Tagatose 6-phosphate <=> D-Tagatose 1,6-bisphosphate. D-Tagatose 6-phosphate + ATP <=> D-Tagatose 1,6-bisphosphate + ADP (R03236, EC 2.7.1.11). Catalysed by ATP-dependent phosphofructokinase / diphosphate-dependent phosphofructokinase: TAO_0243.
alpha-D-Glucose <=> alpha-D-Glucose 6-phosphate. ATP + alpha-D-Glucose <=> ADP + alpha-D-Glucose 6-phosphate (R01786, EC 2.7.1.2). Catalysed by glucokinase: TAO_1073.
D-Glucose 1-phosphate <=> UDP-glucose. UTP + D-Glucose 1-phosphate <=> Diphosphate + UDP-glucose (R00289, EC 2.7.7.9). Catalysed by UTP--glucose-1-phosphate uridylyltransferase: TAO_0695.
D-Glucose 1-phosphate <=> alpha-D-Glucose 6-phosphate (R00959, EC 5.4.2.2). Catalysed by phosphoglucomutase: TAO_1363; phosphomannomutase / phosphoglucomutase: TAO_0066.
